Organism: Ectothiorhodospira mobilis. Proteins placed by automatic annotation (unreviewed entries).

Sub-pathway: isopentenyl diphosphate from 1-deoxy-D-xylulose 5-phosphate
Step 1 of 6: 1-deoxy-D-xylulose-5-phosphate reductoisomerase (EC 1.1.1.267). Genes: dxr (SAMN05421721_10938, A0A1I4RR83)
  2-C-methyl-D-erythritol 4-phosphate + NADP(+) = 1-deoxy-D-xylulose 5-phosphate + NADPH + H(+) [RHEA:13717]
Step 2 of 6: 2-C-methyl-D-erythritol 4-phosphate cytidylyltransferase (EC 2.7.7.60). Genes: ispD (SAMN05421721_102148, A0A1I4PQN4)
  2-C-methyl-D-erythritol 4-phosphate + CTP + H(+) = 4-CDP-2-C-methyl-D-erythritol + diphosphate [RHEA:13429]
Step 3 of 6: 4-(cytidine 5'-diphospho)-2-C-methyl-D-erythritol kinase (EC 2.7.1.148). Genes: ispE (SAMN05421721_12224, A0A1I4SUR6)
  4-CDP-2-C-methyl-D-erythritol + ATP = 4-CDP-2-C-methyl-D-erythritol 2-phosphate + ADP + H(+) [RHEA:18437]
Step 4 of 6: 2-C-methyl-D-erythritol 2,4-cyclodiphosphate synthase (EC 4.6.1.12). Genes: ispF (SAMN05421721_102149, A0A1I4PQK3)
  4-CDP-2-C-methyl-D-erythritol 2-phosphate = 2-C-methyl-D-erythritol 2,4-cyclic diphosphate + CMP [RHEA:23864]
Step 5 of 6: (E)-4-hydroxy-3-methylbut-2-enyl-diphosphate synthase (flavodoxin) (EC 1.17.7.3). Genes: ispG (SAMN05421721_10985, A0A1I4RTM5)
  (2E)-4-hydroxy-3-methylbut-2-enyl diphosphate + oxidized [flavodoxin] + H2O + 2 H(+) = 2-C-methyl-D-erythritol 2,4-cyclic diphosphate + reduced [flavodoxin] [RHEA:43604]
Step 6 of 6: 4-hydroxy-3-methylbut-2-enyl diphosphate reductase (EC 1.17.7.4). Genes: ispH (SAMN05421721_1164, A0A1I4SEI4)
  isopentenyl diphosphate + 2 oxidized [2Fe-2S]-[ferredoxin] + H2O = (2E)-4-hydroxy-3-methylbut-2-enyl diphosphate + 2 reduced [2Fe-2S]-[ferredoxin] + 2 H(+) [RHEA:24488]
  dimethylallyl diphosphate + 2 oxidized [2Fe-2S]-[ferredoxin] + H2O = (2E)-4-hydroxy-3-methylbut-2-enyl diphosphate + 2 reduced [2Fe-2S]-[ferredoxin] + 2 H(+) [RHEA:24825]

Pathway: isopentenyl diphosphate biosynthesis via DXP pathway (isoprenoid biosynthesis) in Ectothiorhodospira mobilis.
